Glycolysis in Caminicella sporogenes DSM 14501

Class: Carbohydrate degradation. Proteins placed by automatic annotation (unreviewed entries).

Sub-pathway: D-glyceraldehyde 3-phosphate and glycerone phosphate from D-glucose
Step 2 of 4: glucose-6-phosphate isomerase (EC 5.3.1.9). Genes: pgi (SAMN02745883_01458, A0A1M6QA84)
  alpha-D-glucose 6-phosphate = beta-D-fructose 6-phosphate [RHEA:11816]
Step 3 of 4: diphosphate--fructose-6-phosphate 1-phosphotransferase (EC 2.7.1.90). Genes: pfp (SAMN02745883_00590, A0A1M6MKD0)
  beta-D-fructose 6-phosphate + diphosphate = beta-D-fructose 1,6-bisphosphate + phosphate + H(+) [RHEA:13613]
Step 3 of 4: 6-phosphofructokinase (EC 2.7.1.11). Genes: SAMN02745883_01120 (A0A1M6P663), SAMN02745883_01460 (A0A1M6QAA5), SAMN02745883_01894 (A0A1M6RVK2)
  beta-D-fructose 6-phosphate + ATP = beta-D-fructose 1,6-bisphosphate + ADP + H(+) [RHEA:16109]

Sub-pathway: D-glyceraldehyde 3-phosphate from glycerone phosphate
Step 1 of 1: triose-phosphate isomerase (EC 5.3.1.1). Genes: tpiA (SAMN02745883_00600, A0A1M6ML01)
  D-glyceraldehyde 3-phosphate = dihydroxyacetone phosphate [RHEA:18585]

Sub-pathway: pyruvate from D-glyceraldehyde 3-phosphate
Step 2 of 5: phosphoglycerate kinase (EC 2.7.2.3). Genes: pgk (SAMN02745883_00601, A0A1M6MLE4)
  (2R)-3-phosphoglycerate + ATP = (2R)-3-phospho-glyceroyl phosphate + ADP [RHEA:14801]
Step 3 of 5: phosphoglycerate mutase (2,3-diphosphoglycerate-dependent) (EC 5.4.2.11); phosphoglycerate mutase (2,3-diphosphoglycerate-independent) (EC 5.4.2.12). Genes: gpmI (SAMN02745883_01140, A0A1M6PC50)
  (2R)-2-phosphoglycerate = (2R)-3-phosphoglycerate [RHEA:15901]
Step 4 of 5: phosphopyruvate hydratase (EC 4.2.1.11). Genes: eno (SAMN02745883_00599, A0A1M6ML19)
  (2R)-2-phosphoglycerate = phosphoenolpyruvate + H2O [RHEA:10164]
Step 5 of 5: pyruvate kinase (EC 2.7.1.40). Genes: SAMN02745883_01804 (A0A1M6RI04)
  pyruvate + ATP = phosphoenolpyruvate + ADP + H(+) [RHEA:18157]

Not placed at a step:
Other members. Genes: SAMN02745883_02456 (A0A1M6TX57)
